IMP biosynthesis via de novo pathway in Natrialba asiatica DSM 12278

Class: Purine metabolism. Proteins placed by automatic annotation (unreviewed entries).

Sub-pathway: 5-amino-1-(5-phospho-D-ribosyl)imidazole from N(2)-formyl-N(1)-(5-phospho-D-ribosyl)glycinamide
Step 1 of 2: phosphoribosylformylglycinamidine synthase (EC 6.3.5.3). Genes: purS (C481_15260, M0ALK1), purL (C481_10695, M0AR00)
  N(2)-formyl-N(1)-(5-phospho-beta-D-ribosyl)glycinamide + L-glutamine + ATP + H2O = 2-formamido-N(1)-(5-O-phospho-beta-D-ribosyl)acetamidine + L-glutamate + ADP + phosphate + H(+) [RHEA:17129]
Step 1 of 2: phosphoribosylformylglycinamidine synthase (EC 6.3.5.3); glutaminase (EC 3.5.1.2). Genes: purQ (C481_15265, M0AMS0)
  N(2)-formyl-N(1)-(5-phospho-beta-D-ribosyl)glycinamide + L-glutamine + ATP + H2O = 2-formamido-N(1)-(5-O-phospho-beta-D-ribosyl)acetamidine + L-glutamate + ADP + phosphate + H(+) [RHEA:17129]
  L-glutamine + H2O = L-glutamate + NH4(+) [RHEA:15889]

Sub-pathway: 5-amino-1-(5-phospho-D-ribosyl)imidazole-4-carboxylate from 5-amino-1-(5-phospho-D-ribosyl)imidazole (N5-CAIR route)
Step 1 of 2: 5-(carboxyamino)imidazole ribonucleotide synthase (EC 6.3.4.18). Genes: purK (C481_12134, M0APD5)
  5-amino-1-(5-phospho-beta-D-ribosyl)imidazole + hydrogencarbonate + ATP = 5-carboxyamino-1-(5-phospho-D-ribosyl)imidazole + ADP + phosphate + 2 H(+) [RHEA:19317]
Step 2 of 2: 5-(carboxyamino)imidazole ribonucleotide mutase (EC 5.4.99.18). Genes: purE (C481_12139, M0ANT5)
  5-carboxyamino-1-(5-phospho-D-ribosyl)imidazole + H(+) = 5-amino-1-(5-phospho-D-ribosyl)imidazole-4-carboxylate [RHEA:13193]

Sub-pathway: 5-amino-1-(5-phospho-D-ribosyl)imidazole-4-carboxamide from 5-amino-1-(5-phospho-D-ribosyl)imidazole-4-carboxylate
Step 1 of 2: phosphoribosylaminoimidazolesuccinocarboxamide synthase (EC 6.3.2.6). Genes: purC (C481_15235, M0ALJ5)
  5-amino-1-(5-phospho-D-ribosyl)imidazole-4-carboxylate + L-aspartate + ATP = (2S)-2-[5-amino-1-(5-phospho-beta-D-ribosyl)imidazole-4-carboxamido]succinate + ADP + phosphate + 2 H(+) [RHEA:22628]

Sub-pathway: IMP from 5-formamido-1-(5-phospho-D-ribosyl)imidazole-4-carboxamide
Step 1 of 1: IMP cyclohydrolase (EC 3.5.4.10). Genes: purO (C481_18770, M0AKY0)
  IMP + H2O = 5-formamido-1-(5-phospho-D-ribosyl)imidazole-4-carboxamide [RHEA:18445]

Sub-pathway: N(1)-(5-phospho-D-ribosyl)glycinamide from 5-phospho-alpha-D-ribose 1-diphosphate
Step 1 of 2: amidophosphoribosyltransferase (EC 2.4.2.14). Genes: purF (C481_08828, M0ATT0)
  5-phospho-beta-D-ribosylamine + L-glutamate + diphosphate = 5-phospho-alpha-D-ribose 1-diphosphate + L-glutamine + H2O [RHEA:14905]
Step 2 of 2: phosphoribosylamine--glycine ligase (EC 6.3.4.13). Genes: purD (C481_13394, M0APK3)
  5-phospho-beta-D-ribosylamine + glycine + ATP = N(1)-(5-phospho-beta-D-ribosyl)glycinamide + ADP + phosphate + H(+) [RHEA:17453]
